Biosynthesis of vancomycin group antibiotics in Thiomonas sp. (strain 3As)
Subsystem of Path2Models BMID000000142146, a genome-scale metabolic model of Thiomonas sp. (strain 3As). It holds 1 reaction and 1 gene.
The model assigns no subsystems; reactions are grouped by the KEGG pathway of their KEGG reaction, so a group may be only a fragment of its pathway. Arrows are two-way because the pipeline did not curate directions.

reaction | equation | compartment | EC | gene rule | PMID
MNXR5009_i: dTDPglucose 4,6-hydro-lyase | H2O + dTDP-4-dehydro-6-deoxy-alpha-D-glucose ⇌ dTDP-alpha-D-glucose | intracellular | 4.2.1.46 | rfbB | -